Citric Acid Cycle in Methylophaga frappieri JAM7
Subsystem of EMBL GEMs Methylophaga frappieri JAM7, a genome-scale metabolic model of Methylophaga frappieri JAM7. It holds 7 reactions and 6 genes.
The model file names no subsystems; reactions are grouped by the subsystem or pathway that their identifiers have in BiGG, VMH, KEGG or MetaCyc, so a group may be only a fragment of its pathway.

1. Citrate synthase, EC 2.3.3.3
   Acetyl-CoA + H2O + Oxaloacetate → Citrate + Coenzyme A + H+  (cytosol)
   Genes: WP_014703737.1

2. Aconitase, EC 4.2.1.3
   Citrate ⇌ Isocitrate  (cytosol)
   Genes: WP_014702740.1

3. Aconitase (half-reaction B, Isocitrate hydro-lyase), EC 4.2.1.3
   Cis-Aconitate + H2O ⇌ Isocitrate  (cytosol)
   Genes: WP_014702740.1

4. Isocitrate dehydrogenase (NADP), EC 1.1.1.42
   Isocitrate + Nicotinamide adenine dinucleotide phosphate ⇌ 2-Oxoglutarate + CO2 + Nicotinamide adenine dinucleotide phosphate - reduced  (cytosol)
   Genes: WP_014702734.1

5. Aconitase (half-reaction A, Citrate hydro-lyase), EC 4.2.1.3
   Citrate ⇌ Cis-Aconitate + H2O  (cytosol)
   Genes: WP_014702740.1

6. Fumarase, EC 4.2.1.2
   Fumarate + H2O ⇌ L-Malate  (cytosol)
   Genes: WP_014705004.1

7. Succinyl-CoA synthetase (ADP-forming), EC 6.2.1.5
   ATP + Coenzyme A + Succinate ⇌ ADP + Phosphate + Succinyl-CoA  (cytosol)
   Genes: WP_014703068.1 and WP_014703069.1

Genes: WP_014702740.1, WP_014703737.1, WP_014705004.1, WP_014702734.1, WP_014703068.1, WP_014703069.1